Vesicle trafficking > ER export trafficking > vesicle tethering > TRAPP-I tethering complex > component TRAPPC2/TRS20
Magnolia biondii, MapMan bin assignment (PLAZA 5.0)

Identifier: 22.1.3.1.2
Parent bin: Vesicle trafficking > ER export trafficking > vesicle tethering > TRAPP-I tethering complex

Genes assigned to this bin (1):
- MBI04_g07636_MAGBIO
